A KEGG organism pathway
Organism: Candidatus Pelagisphaera phototrophica (Prokaryotes > Bacteria > Verrucomicrobiota > Pelagisphaera)
The steps and any description are KEGG's general ones. This genome's genes are matched to them by orthology.

[Reactions]
2-Amino-3-carboxymuconate semialdehyde => 2-Aminomuconate semialdehyde. 2-Amino-3-carboxymuconate semialdehyde <=> 2-Aminomuconate semialdehyde + CO2 (R04323, EC 4.1.1.45). Catalysed by aminocarboxymuconate-semialdehyde decarboxylase: GA004_17580.
3-Hydroxyanthranilate => Cinnavalininate. 2 3-Hydroxyanthranilate + 4 Oxygen <=> Cinnavalininate + 2 Superoxide + 2 Hydrogen peroxide + 2 H+ (R02670, EC 1.11.1.21). Catalysed by catalase-peroxidase: katG (GA004_11145).
Indole-3-acetaldehyde => Indole-3-acetate. Indole-3-acetaldehyde + NAD+ + H2O <=> Indole-3-acetate + NADH + H+ (R02678, EC 1.2.1.3). Catalysed by aldehyde dehydrogenase (NAD+): GA004_10020.
(Indol-3-yl)acetamide => Indole-3-acetate. (Indol-3-yl)acetamide + H2O <=> Indole-3-acetate + Ammonia (R03096, EC 3.5.1.4). Catalysed by amidase: GA004_02670, GA004_02675, GA004_02680, GA004_02685, GA004_02690, GA004_02705, GA004_08075, GA004_09160, GA004_09165, GA004_09180, GA004_09185.
2-Oxoadipate => Glutaryl-CoA. 2-Oxoadipate + CoA + NAD+ <=> Glutaryl-CoA + CO2 + NADH + H+ (R01933, EC 1.2.1.-). Catalysed by dihydrolipoyl dehydrogenase: lpdA (GA004_13955); 2-oxoglutarate dehydrogenase E2 component (dihydrolipoamide succinyltransferase): sucB (GA004_10575).
5-Hydroxyindoleacetaldehyde => 5-Hydroxyindoleacetate. 5-Hydroxyindoleacetaldehyde + NAD+ + H2O <=> 5-Hydroxyindoleacetate + H+ + NADH (R04903, EC 1.2.1.3). Catalysed by aldehyde dehydrogenase (NAD+): GA004_10020.

Name of this pathway: Tryptophan metabolism - Candidatus Pelagisphaera phototrophica
KEGG pathway ppht00380
Class: Metabolism > Amino acid metabolism
